Glutathione biosynthesis

Organism: Panicum hallii ("FIL2")
Source: Plant Reactome R-PHA-1119483

Inferred computationally, by protein orthology, from the curated rice pathway; names of forms and residue numbers follow that pathway's proteins.

Part of: Cofactor biosyntheses

Steps in order:

Step 1. Glutamate--cysteine ligase
L-Cys + L-Glu + ATP → gGluCys + Pi + ADP
Compartment: cytosol
Catalyst: GQ55_3G099500, glutamate-cysteine ligase activity (EC 6.3.2.2)
Where:
  L-Cys = L-cysteine zwitterion
  L-Glu = L-glutamate(1-)
  gGluCys = L-gamma-glutamyl-L-cysteinate(1-)
Follows, from another pathway: 5-oxoprolinase (ATP-hydrolysing) (in Gamma-glutamyl cycle)
Next: step 2

Step 2. glutathione synthetase
gGluCys + ATP + Gly → GSH + Pi + ADP
Compartment: cytosol
Catalyst: GQ55_8G241200, glutathione synthase activity (EC 6.3.2.3)
Where:
  Gly = glycine zwitterion
  GSH = glutathionate(1-)

Participating genes (2): GQ55_3G099500, GQ55_8G241200